LPS lipid A biosynthesis in Flavobacterium stagni

Class: Bacterial outer membrane biogenesis. Proteins placed by automatic annotation (unreviewed entries).

Member: UDP-3-O-(3-hydroxymyristoyl)glucosamine N-acyltransferase (EC 2.3.1.191). Genes: lpxD (EQG61_06795, A0A4Q1K924)
  a UDP-3-O-[(3R)-3-hydroxyacyl]-alpha-D-glucosamine + a (3R)-hydroxyacyl-[ACP] = a UDP-2-N,3-O-bis[(3R)-3-hydroxyacyl]-alpha-D-glucosamine + holo-[ACP] + H(+) [RHEA:53836]
